Lysine degradation - Crateriforma conspicua
KEGG pathway ccop00310
Organism: Crateriforma conspicua (Prokaryotes > Bacteria > Planctomycetota > Crateriforma)
Derived from the reference map by orthology, which does not show that the pathway is active here.
Class: Metabolism > Amino acid metabolism

## Reactions
  5-Oxopentanoate <=> Glutarate. 5-Oxopentanoate + NAD+ + H2O <=> Glutarate + NADH + H+ (R02401, EC 1.2.1.20). Catalysed by succinate-semialdehyde dehydrogenase / glutarate-semialdehyde dehydrogenase: gabD1 (Mal65_15250), gabD_2 (Mal65_52310).
  (S)-2-Hydroxyglutarate => 2-Oxoglutarate. (S)-2-Hydroxyglutarate + Quinone <=> 2-Oxoglutarate + Hydroquinone (R12217, EC 1.1.5.13). Catalysed by (S)-2-hydroxyglutarate dehydrogenase: lhgO (Mal65_45030).
  [Dihydrolipoyllysine-residue succinyltransferase] S-glutaryldihydrolipoyllysine => Glutaryl-CoA. Glutaryl-CoA + Enzyme N6-(dihydrolipoyl)lysine <=> CoA + [Dihydrolipoyllysine-residue succinyltransferase] S-glutaryldihydrolipoyllysine (R02571, EC 2.3.1.61). Catalysed by 2-oxoglutarate dehydrogenase E2 component (dihydrolipoamide succinyltransferase): sucB (Mal65_20190).
  Enzyme N6-(dihydrolipoyl)lysine => Enzyme N6-(lipoyl)lysine. Enzyme N6-(dihydrolipoyl)lysine + NAD+ <=> Enzyme N6-(lipoyl)lysine + NADH + H+ (R07618, EC 1.8.1.4). Catalysed by dihydrolipoyl dehydrogenase: lpdA (Mal65_08730), lpd (Mal65_21530).
  4-Trimethylammoniobutanal => 4-Trimethylammoniobutanoate. 4-Trimethylammoniobutanal + NAD+ + H2O <=> 4-Trimethylammoniobutanoate + NADH + H+ (R03283, EC 1.2.1.3). Catalysed by aldehyde dehydrogenase (NAD+): puuC (Mal65_42090), feaB (Mal65_52180).
